Folate biosynthesis in Microbacterium tenebrionis
Subsystem of 2736605.3 (emmamglass/ProbioticsAndWomensHealth), a genome-scale metabolic model of Microbacterium tenebrionis. It holds 14 reactions and 14 genes.
The model file names no subsystems; reactions are grouped by the subsystem or pathway that their identifiers have in BiGG, VMH, KEGG or MetaCyc, so a group may be only a fragment of its pathway.
The model names genes by KEGG entries, such as chre:IE160_03545. These are probably homologs, not this organism's own genes.

1. Molybdenum Cofactor Biosynthesis Protein 1 (rxn24829_c), EC 4.1.99.18
   H2O + GTP → 8-amino-2,12,12-trihydroxy-4,4a,5a,6,9,10,11,11a,12,12a-decahydro-[1,3,2]dioxaphosphinino[4',5':5,6]pyrano[3,2-g]pteridine 2-oxide + PPi + H+  (cytosol)
   Genes: chre:IE160_03545 or mtuh:I917_06110

2. Aminodeoxychorismate Synthase (rxn20499_c), EC 2.6.1.85
   L-Glutamine + Chorismate ⇌ ADC + L-Glutamate  (cytosol)
   Genes: rha:RHA1_ro06665 or mip:AXH82_16105 or mix:AB663_000887 or psni:NIBR502771_06900

3. Tetrahydromethanopterin:Alpha-L-Glutamate Ligase (Adp-Forming) (rxn10543_c), EC 6.3.2.33
   H4MPT + ATP + L-Glutamate → tetrahydrosarcinapterin + ADP + Phosphate + H+  (cytosol)
   Genes: pbs:Plabr_4808

4. 7,8-dihydrofolate synthetase (rxn19488_c), EC 6.3.2.12, 6.3.2.17
   ATP + L-Glutamate + Dihydropteroate → ADP + Phosphate + H+ + Dihydrofolate  (cytosol)
   Genes: mip:AXH82_16245

5. Aminodeoxychorismate Lyase (rxn19071_c), EC 4.1.3.38
   ADC → Pyruvate + H+ + ABEE  (cytosol)
   Genes: mim:AKG07_07925

6. (2-amino-4-hydroxy-7,8-dihydropteridin-6-yl)methyl-diphosphate:4-aminobenzoate 2-amino-4-hydroxydihydropteridine-6-methenyltransferase (rxn30380_c), EC 2.5.1.15
   ABEE + 2-Amino-4-hydroxy-6-hydroxymethyl-7-8-dihydropteridinediphosphate → Dihydropteroate + PPi  (cytosol)
   Genes: mip:AXH82_09425

7. 2-Amino-4-hydroxy-6-hydroxymethyl-7,8-dihydropteridine:4- (rxn30369_c), EC 2.5.1.15
   ABEE + 6-hydroxymethyl dihydropterin ⇌ H2O + Dihydropteroate  (cytosol)
   Genes: mip:AXH82_09425

8. Gtp 8,9-Hydrolase (rxn00302_c), EC 3.5.4.16
   H2O + GTP → Formamidopyrimidine nucleoside triphosphate + H+  (cytosol)
   Genes: mip:AXH82_09420

9. Formamidopyrimidine Nucleoside Triphosphate Amidohydrolase (rxn03419_c), EC 3.5.4.16
   H2O + Formamidopyrimidine nucleoside triphosphate ⇌ 2,5-Diaminopyrimidine nucleoside triphosphate + Formate + H+  (cytosol)
   Genes: mip:AXH82_09420

10. 2,5-Diaminopyrimidine Nucleoside Triphosphate Mutase (rxn03421_c), EC 3.5.4.16
   2,5-Diaminopyrimidine nucleoside triphosphate ⇌ 2,5-Diamino-6-(5'-triphosphoryl-3',4'-trihydroxy-2'-oxopentyl)- amino-4-oxopyrimidine  (cytosol)
   Genes: mip:AXH82_09420

11. 2-Amino-4-Hydroxy-6-(Erythro-1,2,3-Trihydroxypropyl) Dihydropteridine Triphosphate Hydrolase (rxn03174_c), EC 3.5.4.16
   2,5-Diamino-6-(5'-triphosphoryl-3',4'-trihydroxy-2'-oxopentyl)- amino-4-oxopyrimidine → H2O + 7,8-Dihydroneopterin 3'-triphosphate  (cytosol)
   Genes: mip:AXH82_09420

12. 2-Amino-4-Hydroxy-6-(Erythro-1,2,3-Trihydroxypropyl) Dihydropteridine Triphosphate Phosphohydrolase (Alkaline Optimum) (rxn03167_c), EC 3.1.3.1
   7,8-Dihydroneopterin 3'-triphosphate + 3 H2O → 3 Phosphate + 2 H+ + Dihydroneopterin  (cytosol)
   Genes: llm:llmg_1854

13. Dihydroneopterin Aldolase (rxn30368_c), EC 4.1.2.25
   Dihydroneopterin ⇌ Glycolaldehyde + 6-hydroxymethyl dihydropterin  (cytosol)
   Genes: mfol:DXT68_03020

14. 2-amino-4-hydroxy-6-hydroxymethyldihydropteridine diphosphokinase (rxn30396_c), EC 2.7.6.3
   ATP + 6-hydroxymethyl dihydropterin ⇌ AMP + 2 H+ + 2-Amino-4-hydroxy-6-hydroxymethyl-7-8-dihydropteridinediphosphate  (cytosol)
   Genes: mfol:DXT68_03025